A KEGG organism pathway
Organism: Candidatus Methanogranum gryphiswaldense (Prokaryotes > Archaea > Thermoplasmatota > Methanogranum)
The steps and any description are KEGG's general ones. This genome's genes are matched to them by orthology.

Reaction sequence 1 (genes listed for only part of it)
Step 1: Sulfur-carrier protein => Adenylyl-[sulfur-carrier protein]. Sulfur-carrier protein + ATP <=> Adenylyl-[sulfur-carrier protein] + Diphosphate (R07459, EC 2.7.7.73). Catalysed by sulfur carrier protein ThiS adenylyltransferase: thiF (KRP56_05075).
Step 2: Adenylyl-[sulfur-carrier protein] => Thiocarboxy-[sulfur-carrier protein]. [Enzyme]-S-sulfanylcysteine + Adenylyl-[sulfur-carrier protein] + Reduced acceptor <=> AMP + Thiocarboxy-[sulfur-carrier protein] + [Enzyme]-cysteine + Acceptor (R07461, EC 2.8.1.4). Catalysed by tRNA uracil 4-sulfurtransferase: KRP56_00955, KRP56_05420, KRP56_05425, KRP56_07445.
Step 3: New starting compound: L-Tyrosine => Iminoglycine. L-Tyrosine + S-Adenosyl-L-methionine + Reduced acceptor <=> Iminoglycine + 4-Cresol + 5'-Deoxyadenosine + L-Methionine + Acceptor (R10246, EC 4.1.99.19). Catalysed by 2-iminoacetate synthase: thiH (KRP56_05085).
Step 4: 1-Deoxy-D-xylulose 5-phosphate + Iminoglycine + Thiocarboxy-[sulfur-carrier protein] => 2-[(2R,5Z)-2-Carboxy-4-methylthiazol-5(2H)-ylidene]ethyl phosphate. 1-Deoxy-D-xylulose 5-phosphate + Iminoglycine + Thiocarboxy-[sulfur-carrier protein] <=> 2-[(2R,5Z)-2-Carboxy-4-methylthiazol-5(2H)-ylidene]ethyl phosphate + Sulfur-carrier protein + 2 H2O (R10247, EC 2.8.1.10). Catalysed by thiazole synthase: KRP56_05080.
Step 5: 2-[(2R,5Z)-2-Carboxy-4-methylthiazol-5(2H)-ylidene]ethyl phosphate => 2-(2-Carboxy-4-methylthiazol-5-yl)ethyl phosphate. Reaction R09977. No gene is listed for this step.
Step 6: New starting compound: Aminoimidazole ribotide => 4-Amino-2-methyl-5-(phosphooxymethyl)pyrimidine. Aminoimidazole ribotide + S-Adenosyl-L-methionine <=> 4-Amino-2-methyl-5-(phosphooxymethyl)pyrimidine + 5'-Deoxyadenosine + L-Methionine + Formate + CO (R03472, EC 4.1.99.17). Catalysed by phosphomethylpyrimidine synthase: thiC (KRP56_00180).
Step 7: 4-Amino-2-methyl-5-(phosphooxymethyl)pyrimidine => 4-Amino-5-hydroxymethyl-2-methylpyrimidine diphosphate. ATP + 4-Amino-2-methyl-5-(phosphooxymethyl)pyrimidine <=> ADP + 4-Amino-5-hydroxymethyl-2-methylpyrimidine diphosphate (R04509, EC 2.7.4.7). Catalysed by hydroxymethylpyrimidine kinase / phosphomethylpyrimidine kinase / thiamine-phosphate diphosphorylase: thiD (KRP56_05050).
Step 8: 4-Amino-5-hydroxymethyl-2-methylpyrimidine diphosphate + 2-(2-Carboxy-4-methylthiazol-5-yl)ethyl phosphate => Thiamin monophosphate. 4-Amino-5-hydroxymethyl-2-methylpyrimidine diphosphate + 2-(2-Carboxy-4-methylthiazol-5-yl)ethyl phosphate <=> Thiamin monophosphate + Diphosphate + CO2 (R10712, EC 2.5.1.3). Catalysed by thiamine-phosphate pyrophosphorylase: thiE (KRP56_05065), KRP56_05090; hydroxymethylpyrimidine kinase / phosphomethylpyrimidine kinase / thiamine-phosphate diphosphorylase: thiD.
Step 9: Thiamin monophosphate => Thiamin diphosphate. ATP + Thiamin monophosphate <=> ADP + Thiamin diphosphate (R00617, EC 2.7.4.16). Catalysed by thiamine-monophosphate kinase: thiL (KRP56_07235).

Reaction sequence 2
Step 1: 5-(2-Hydroxyethyl)-4-methylthiazole => 4-Methyl-5-(2-phosphooxyethyl)thiazole. ATP + 5-(2-Hydroxyethyl)-4-methylthiazole <=> ADP + 4-Methyl-5-(2-phosphooxyethyl)thiazole (R04448, EC 2.7.1.50). Catalysed by hydroxyethylthiazole kinase: thiM (KRP56_05095).
Step 2: New starting compound: 4-Amino-5-hydroxymethyl-2-methylpyrimidine => 4-Amino-2-methyl-5-(phosphooxymethyl)pyrimidine. ATP + 4-Amino-5-hydroxymethyl-2-methylpyrimidine <=> ADP + 4-Amino-2-methyl-5-(phosphooxymethyl)pyrimidine (R03471, EC 2.7.1.49). Catalysed by hydroxymethylpyrimidine kinase / phosphomethylpyrimidine kinase / thiamine-phosphate diphosphorylase: thiD.
Step 3: 4-Amino-2-methyl-5-(phosphooxymethyl)pyrimidine => 4-Amino-5-hydroxymethyl-2-methylpyrimidine diphosphate. Reaction R04509 (thiD), as in step 7 of reaction sequence 1.
Step 4: 4-Amino-5-hydroxymethyl-2-methylpyrimidine diphosphate + 4-Methyl-5-(2-phosphooxyethyl)thiazole => Thiamin monophosphate. 4-Amino-5-hydroxymethyl-2-methylpyrimidine diphosphate + 4-Methyl-5-(2-phosphooxyethyl)thiazole <=> Diphosphate + Thiamin monophosphate (R03223, EC 2.5.1.3). Catalysed by thiamine-phosphate pyrophosphorylase: thiE, KRP56_05090; hydroxymethylpyrimidine kinase / phosphomethylpyrimidine kinase / thiamine-phosphate diphosphorylase: thiD.

Further reactions
* Thiamin diphosphate => Thiamin monophosphate. Thiamin diphosphate + H2O <=> Thiamin monophosphate + Orthophosphate (R00615, EC 3.6.1.15). Catalysed by nucleoside-triphosphatase: KRP56_03365.
* Thiamin diphosphate => Thiamin triphosphate. Thiamin diphosphate + ADP <=> Thiamin triphosphate + AMP (R11319, EC 2.7.4.3). Catalysed by adenylate kinase: KRP56_06710.
* [Enzyme]-cysteine + L-Cysteine => [Enzyme]-S-sulfanylcysteine. [Enzyme]-cysteine + L-Cysteine <=> [Enzyme]-S-sulfanylcysteine + L-Alanine (R07460, EC 2.8.1.7). Catalysed by cysteine desulfurase: nifS (KRP56_05535).

The pathway described above: Thiamine metabolism - Candidatus Methanogranum gryphiswaldense
KEGG pathway meuz00730
Class: Metabolism > Metabolism of cofactors and vitamins

Modules complete in this genome
* Thiamine biosynthesis, prokaryotes, AIR (+ DXP/tyrosine) => TMP/TPP (M00127)
* Thiamine salvage pathway, HMP/HET => TMP (M00899)
